Organism: Haladaptatus paucihalophilus DX253. Proteins placed by automatic annotation (unreviewed entries).

Sub-pathway: thiamine diphosphate from thiamine phosphate
Step 1 of 1: thiamine-phosphate kinase (EC 2.7.4.16). Genes: thiL (SAMN05444342_1974, E7QP75)
  thiamine phosphate + ATP = thiamine diphosphate + ADP [RHEA:15913]

Not placed at a step:
Member: tRNA uracil 4-sulfurtransferase (EC 2.8.1.4). Genes: thiI (SAMN05444342_0033, E7QUW3)
  [ThiI sulfur-carrier protein]-S-sulfanyl-L-cysteine + a uridine in tRNA + 2 reduced [2Fe-2S]-[ferredoxin] + ATP + H(+) = [ThiI sulfur-carrier protein]-L-cysteine + a 4-thiouridine in tRNA + 2 oxidized [2Fe-2S]-[ferredoxin] + AMP + diphosphate [RHEA:24176]
  [ThiS sulfur-carrier protein]-C-terminal Gly-Gly-AMP + S-sulfanyl-L-cysteinyl-[cysteine desulfurase] + AH2 = [ThiS sulfur-carrier protein]-C-terminal-Gly-aminoethanethioate + L-cysteinyl-[cysteine desulfurase] + A + AMP + 2 H(+) [RHEA:43340]
Member: phosphomethylpyrimidine synthase (EC 4.1.99.17). Genes: thiC (SAMN05444342_0468, E7QSQ5)
  5-amino-1-(5-phospho-beta-D-ribosyl)imidazole + S-adenosyl-L-methionine = 4-amino-2-methyl-5-(phosphooxymethyl)pyrimidine + CO + 5'-deoxyadenosine + formate + L-methionine + 3 H(+) [RHEA:24840]
Member: sulfide-dependent adenosine diphosphate thiazole synthase (EC 2.4.2.59). Genes: thi4 (SAMN05444342_2494, A0A1M6W300)
  hydrogen sulfide + glycine + NAD(+) = ADP-5-ethyl-4-methylthiazole-2-carboxylate + nicotinamide + 3 H2O + H(+) [RHEA:55704]

Pathway: thiamine diphosphate biosynthesis (cofactor biosynthesis) in Haladaptatus paucihalophilus DX253.
